Organism: Triticum turgidum
Source: MapMan bin assignment (PLAZA 5.0)

Genes assigned to this bin (19):
TRITD4Bv1G166940, TRITD1Bv1G154130, TRITD1Av1G168140, TRITD5Av1G185900, TRITD5Av1G109380, TRITD7Bv1G085010, TRITD3Bv1G121660, TRITD3Bv1G215450, TRITD7Av1G197290, TRITD4Bv1G133750, TRITD4Av1G036560, TRITD6Bv1G089830, TRITD7Bv1G148220, TRITD1Av1G204190, TRITD6Av1G085510, TRITD5Bv1G175610, TRITD3Av1G132540, TRITD1Bv1G197380, TRITD4Av1G007070

MapMan bin: Cell wall organisation > pectin > rhamnogalacturonan I > modification and degradation > beta-galactosidase (BGAL)
Identifier: 21.3.2.2.3
Parent bin: Cell wall organisation > pectin > rhamnogalacturonan I > modification and degradation
